# Folate biosynthesis - Betaproteobacteria bacterium GR16-43
KEGG pathway beba00790
Organism: Betaproteobacteria bacterium GR16-43 (Prokaryotes > Bacteria > Betaproteobacteria > unclassified Betaproteobacteria)
Projected from a reference pathway through KEGG orthologs, so not all of it need apply to this organism.
Class: Metabolism > Metabolism of cofactors and vitamins

Tetrahydrofolate biosynthesis, GTP => THF (module M00126, complete in this genome)
1. GTP => Formamidopyrimidine nucleoside triphosphate. GTP + H2O <=> Formamidopyrimidine nucleoside triphosphate (R00428, EC 3.5.4.16). Catalysed by GTP cyclohydrolase IA: BWI17_15770; GTP cyclohydrolase IB: BWI17_08510.
2. Formamidopyrimidine nucleoside triphosphate => 2,5-Diaminopyrimidine nucleoside triphosphate. Formamidopyrimidine nucleoside triphosphate + H2O <=> 2,5-Diaminopyrimidine nucleoside triphosphate + Formate (R05046, EC 3.5.4.16). Catalysed by GTP cyclohydrolase IA: BWI17_15770; GTP cyclohydrolase IB: BWI17_08510.
3. 2,5-Diaminopyrimidine nucleoside triphosphate <=> 2,5-Diamino-6-(5'-triphosphoryl-3',4'-trihydroxy-2'-oxopentyl)-amino-4-oxopyrimidine (R05048, EC 3.5.4.16). Catalysed by GTP cyclohydrolase IA: BWI17_15770; GTP cyclohydrolase IB: BWI17_08510.
4. 2,5-Diamino-6-(5'-triphosphoryl-3',4'-trihydroxy-2'-oxopentyl)-amino-4-oxopyrimidine => 7,8-Dihydroneopterin 3'-triphosphate. 7,8-Dihydroneopterin 3'-triphosphate + H2O <=> 2,5-Diamino-6-(5'-triphosphoryl-3',4'-trihydroxy-2'-oxopentyl)-amino-4-oxopyrimidine (R04639, EC 3.5.4.16). Catalysed by GTP cyclohydrolase IA: BWI17_15770; GTP cyclohydrolase IB: BWI17_08510.
5. 7,8-Dihydroneopterin 3'-triphosphate => Dihydroneopterin phosphate. 7,8-Dihydroneopterin 3'-triphosphate + H2O <=> Dihydroneopterin phosphate + Diphosphate (R04638, EC 3.6.1.67). Catalysed by dihydroneopterin triphosphate diphosphatase: BWI17_09020.
6. Dihydroneopterin phosphate => 7,8-Dihydroneopterin. Reaction R04621. No gene is listed for this step.
Alternative to steps 5-6: 7,8-Dihydroneopterin 3'-triphosphate => 7,8-Dihydroneopterin. 7,8-Dihydroneopterin 3'-triphosphate + 3 H2O <=> 7,8-Dihydroneopterin + 3 Orthophosphate (R04620, EC 3.1.3.1). Catalysed by alkaline phosphatase: BWI17_07165; alkaline phosphatase D: BWI17_07155, BWI17_11990, BWI17_15555.
7. 7,8-Dihydroneopterin => 6-(Hydroxymethyl)-7,8-dihydropterin. 7,8-Dihydroneopterin <=> Glycolaldehyde + 6-(Hydroxymethyl)-7,8-dihydropterin (R03504, EC 4.1.2.25). Catalysed by 7,8-dihydroneopterin aldolase/epimerase/oxygenase: BWI17_07635.
8. 6-(Hydroxymethyl)-7,8-dihydropterin => 6-Hydroxymethyl-7,8-dihydropterin diphosphate. ATP + 6-(Hydroxymethyl)-7,8-dihydropterin <=> AMP + 6-Hydroxymethyl-7,8-dihydropterin diphosphate (R03503, EC 2.7.6.3). Catalysed by 2-amino-4-hydroxy-6-hydroxymethyldihydropteridine diphosphokinase: BWI17_00290.
9. From the product of step 7: 6-(Hydroxymethyl)-7,8-dihydropterin => Dihydropteroate. 6-(Hydroxymethyl)-7,8-dihydropterin + 4-Aminobenzoate <=> Dihydropteroate + H2O (R03066, EC 2.5.1.15). Catalysed by dihydropteroate synthase: BWI17_09935.
10. From the product of step 8: 6-Hydroxymethyl-7,8-dihydropterin diphosphate => Dihydropteroate. 6-Hydroxymethyl-7,8-dihydropterin diphosphate + 4-Aminobenzoate <=> Diphosphate + Dihydropteroate (R03067, EC 2.5.1.15). Catalysed by dihydropteroate synthase: BWI17_09935.
11. Dihydropteroate => Dihydrofolate. ATP + Dihydropteroate + L-Glutamate <=> ADP + Orthophosphate + Dihydrofolate (R02237, EC 6.3.2.12, 6.3.2.17). Catalysed by dihydrofolate synthase / folylpolyglutamate synthase: BWI17_19080.
12. Dihydrofolate <=> Tetrahydrofolate. Tetrahydrofolate + NAD+ <=> Dihydrofolate + NADH + H+ (R00936, EC 1.5.1.3). Catalysed by dihydrofolate reductase: BWI17_20170. Alternatively: Tetrahydrofolate + NADP+ <=> Dihydrofolate + NADPH + H+ (R00939, EC 1.5.1.3). Catalysed by dihydrofolate reductase: BWI17_20170.

PreQ1 biosynthesis, GTP => 7-Aminomethyl-7-deazaguanine (module M00988, complete in this genome)
1. GTP => Formamidopyrimidine nucleoside triphosphate. Reaction R00428 (BWI17_15770, BWI17_08510), as in step 1 of module M00126.
2. Formamidopyrimidine nucleoside triphosphate => 2,5-Diaminopyrimidine nucleoside triphosphate. Reaction R05046 (BWI17_15770, BWI17_08510), as in step 2 of module M00126.
3. 2,5-Diaminopyrimidine nucleoside triphosphate => 2,5-Diamino-6-(5'-triphosphoryl-3',4'-trihydroxy-2'-oxopentyl)-amino-4-oxopyrimidine. Reaction R05048 (BWI17_15770, BWI17_08510), as in step 3 of module M00126.
4. 2,5-Diamino-6-(5'-triphosphoryl-3',4'-trihydroxy-2'-oxopentyl)-amino-4-oxopyrimidine => 7,8-Dihydroneopterin 3'-triphosphate. Reaction R04639 (BWI17_15770, BWI17_08510), as in step 4 of module M00126.
5. 7,8-Dihydroneopterin 3'-triphosphate => 6-Carboxy-5,6,7,8-tetrahydropterin. 7,8-Dihydroneopterin 3'-triphosphate + H2O <=> 6-Carboxy-5,6,7,8-tetrahydropterin + Acetaldehyde + Triphosphate (R09959, EC 4.1.2.50). Catalysed by 6-pyruvoyltetrahydropterin/6-carboxytetrahydropterin synthase: BWI17_02710.
6. 6-Carboxy-5,6,7,8-tetrahydropterin => 7-Carboxy-7-carbaguanine. 6-Carboxy-5,6,7,8-tetrahydropterin <=> 7-Carboxy-7-carbaguanine + Ammonia (R10002, EC 4.3.99.3). Catalysed by 7-carboxy-7-deazaguanine synthase: BWI17_02705.
7. 7-Carboxy-7-carbaguanine => 7-Cyano-7-carbaguanine. 2 ATP + Ammonia + 7-Carboxy-7-carbaguanine <=> 2 AMP + 2 Diphosphate + 7-Cyano-7-carbaguanine (R09978, EC 6.3.4.20). Catalysed by 7-cyano-7-deazaguanine synthase: BWI17_20190.
8. 7-Cyano-7-carbaguanine => 7-Aminomethyl-7-carbaguanine. 7-Aminomethyl-7-carbaguanine + 2 NADP+ <=> 7-Cyano-7-carbaguanine + 2 NADPH + 2 H+ (R07605, EC 1.7.1.13). Catalysed by 7-cyano-7-deazaguanine reductase: BWI17_22165.

Molybdenum cofactor biosynthesis, GTP => molybdenum cofactor (module M00880, complete in this genome)
1. GTP => (8S)-3',8-Cyclo-7,8-dihydroguanosine 5'-triphosphate. GTP + S-Adenosyl-L-methionine + Reduced acceptor <=> (8S)-3',8-Cyclo-7,8-dihydroguanosine 5'-triphosphate + 5'-Deoxyadenosine + L-Methionine + Acceptor (R09394, EC 4.1.99.22). Catalysed by GTP 3',8-cyclase: BWI17_13400.
2. (8S)-3',8-Cyclo-7,8-dihydroguanosine 5'-triphosphate => Precursor Z. (8S)-3',8-Cyclo-7,8-dihydroguanosine 5'-triphosphate + H2O <=> Precursor Z + Diphosphate (R11372, EC 4.6.1.17). Catalysed by cyclic pyranopterin monophosphate synthase: BWI17_19695.
3. Precursor Z => Molybdopterin. Precursor Z + 2 Thiocarboxy-[sulfur-carrier protein] <=> Molybdopterin + 2 Sulfur-carrier protein (R09395, EC 2.8.1.12). Catalysed by molybdopterin synthase catalytic subunit: BWI17_16420.
4. Molybdopterin => Adenylated molybdopterin. ATP + Molybdopterin <=> Diphosphate + Adenylated molybdopterin (R09726, EC 2.7.7.75). Catalysed by molybdopterin adenylyltransferase: BWI17_18955.
5. Adenylated molybdopterin => Molybdoenzyme molybdenum cofactor. Adenylated molybdopterin + Molybdate <=> Molybdoenzyme molybdenum cofactor + AMP + H2O (R09735, EC 2.10.1.1). Catalysed by molybdopterin molybdotransferase: BWI17_13380.

Further reactions
GTP => 2,5-Diamino-6-(5-phospho-D-ribosylamino)pyrimidin-4(3H)-one. GTP + 4 H2O <=> Formate + 2,5-Diamino-6-(5-phospho-D-ribosylamino)pyrimidin-4(3H)-one + 2 Orthophosphate (R00425, EC 3.5.4.25). Catalysed by 3,4-dihydroxy 2-butanone 4-phosphate synthase / GTP cyclohydrolase II: BWI17_18880.
7,8-Dihydroneopterin 3'-triphosphate => 6-Pyruvoyltetrahydropterin. 7,8-Dihydroneopterin 3'-triphosphate <=> 6-Pyruvoyltetrahydropterin + Triphosphate (R04286, EC 4.2.3.12). Catalysed by 6-pyruvoyltetrahydropterin/6-carboxytetrahydropterin synthase: BWI17_02710.
7,8-Dihydroneopterin => 7,8-Dihydroxanthopterin. 7,8-Dihydroneopterin + Oxygen <=> 7,8-Dihydroxanthopterin + Formate + Glycolaldehyde (R11037, EC 1.13.11.81). Catalysed by 7,8-dihydroneopterin aldolase/epimerase/oxygenase: BWI17_07635.
7,8-Dihydroneopterin <=> 7,8-Dihydromonapterin (R11073, EC 5.1.99.8). Catalysed by 7,8-dihydroneopterin aldolase/epimerase/oxygenase: BWI17_07635.
Dihydrofolate <=> Folate. Dihydrofolate + NAD+ <=> Folate + NADH + H+ (R02235, EC 1.5.1.3). Catalysed by dihydrofolate reductase: BWI17_20170.
Folate => Tetrahydrofolate. Tetrahydrofolate + 2 NAD+ <=> Folate + 2 NADH + 2 H+ (R00937, EC 1.5.1.3). Catalysed by dihydrofolate reductase: BWI17_20170.
Tetrahydrofolate <=> THF-L-glutamate. ATP + Tetrahydrofolate + L-Glutamate <=> ADP + Orthophosphate + THF-L-glutamate (R00942, EC 6.3.2.17). Catalysed by dihydrofolate synthase / folylpolyglutamate synthase: BWI17_19080.
Folate => Tetrahydrofolate. Tetrahydrofolate + 2 NADP+ <=> Folate + 2 NADPH + 2 H+ (R00940, EC 1.5.1.3). Catalysed by dihydrofolate reductase: BWI17_20170.
Dihydrofolate <=> Folate. Dihydrofolate + NADP+ <=> Folate + NADPH + H+ (R02236, EC 1.5.1.3). Catalysed by dihydrofolate reductase: BWI17_20170.
Tetrahydrobiopterin => 4a-Hydroxytetrahydrobiopterin. L-Phenylalanine + Tetrahydrobiopterin + Oxygen <=> L-Tyrosine + 4a-Hydroxytetrahydrobiopterin (R07211, EC 1.14.16.1). Catalysed by phenylalanine-4-hydroxylase: BWI17_09670.
4a-Hydroxytetrahydrobiopterin => Dihydrobiopterin. 4a-Hydroxytetrahydrobiopterin <=> Dihydrobiopterin + H2O (R04734, EC 4.2.1.96). Catalysed by 4a-hydroxytetrahydrobiopterin dehydratase: BWI17_19885.
7,8-Dihydrobiopterin => Tetrahydrobiopterin. Tetrahydrobiopterin + NADP+ <=> 7,8-Dihydrobiopterin + NADPH + H+ (R11765, EC 1.5.1.3, 1.5.1.33). Catalysed by dihydrofolate reductase: BWI17_20170; pteridine reductase: BWI17_09205.
Molybdoenzyme molybdenum cofactor => Guanylyl molybdenum cofactor. Molybdoenzyme molybdenum cofactor + GTP <=> Guanylyl molybdenum cofactor + Diphosphate (R11581, EC 2.7.7.77). Catalysed by molybdenum cofactor guanylyltransferase: BWI17_13390.
Molybdoenzyme molybdenum cofactor => Cytidylyl molybdenum cofactor. Molybdoenzyme molybdenum cofactor + CTP <=> Cytidylyl molybdenum cofactor + Diphosphate (R11582, EC 2.7.7.76). Catalysed by molybdenum cofactor cytidylyltransferase: BWI17_12510.
Chorismate => 4-Amino-4-deoxychorismate. Chorismate + L-Glutamine <=> 4-Amino-4-deoxychorismate + L-Glutamate (R01716, EC 2.6.1.85). Catalysed by para-aminobenzoate synthetase component I: BWI17_17465.
4-Amino-4-deoxychorismate => 4-Aminobenzoate. 4-Amino-4-deoxychorismate <=> 4-Aminobenzoate + Pyruvate (R05553, EC 4.1.3.38). Catalysed by 4-amino-4-deoxychorismate lyase: BWI17_15900.
Biopterin => Tetrahydrobiopterin. Tetrahydrobiopterin + 2 NADP+ <=> Biopterin + 2 NADPH + 2 H+ (R01812, EC 1.5.1.33). Catalysed by pteridine reductase: BWI17_09205.
Biopterin => 7,8-Dihydrobiopterin. 7,8-Dihydrobiopterin + NADP+ <=> Biopterin + NADPH + H+ (R12644, EC 1.5.1.33). Catalysed by pteridine reductase: BWI17_09205.
THF-polyglutamate <=> THF-polyglutamate. ATP + THF-polyglutamate(n) + L-Glutamate <=> ADP + Orthophosphate + THF-polyglutamate(n+1) (R04241, EC 6.3.2.17). Catalysed by dihydrofolate synthase / folylpolyglutamate synthase: BWI17_19080.

Modules complete in this genome
Tetrahydrofolate biosynthesis, GTP => THF (M00126)
Molybdenum cofactor biosynthesis, GTP => molybdenum cofactor (M00880)
PreQ1 biosynthesis, GTP => 7-Aminomethyl-7-deazaguanine (M00988)
